MapMan bin: Protein biosynthesis > ribosome biogenesis > small ribosomal subunit (SSU) > SSU processome
Species: Acer truncatum
Database: MapMan bin assignment (PLAZA 5.0)
Identifier: 17.1.3.2
Parent bin: Protein biosynthesis > ribosome biogenesis > small ribosomal subunit (SSU)
Child terms with annotated genes: Protein biosynthesis > ribosome biogenesis > small ribosomal subunit (SSU) > SSU processome > pre-40S ribosomal subunit nuclear assembly (30); Protein biosynthesis > ribosome biogenesis > small ribosomal subunit (SSU) > SSU processome > pre-40S ribosomal subunit nuclear export (4)

Protein biosynthesis > ribosome biogenesis > small ribosomal subunit (SSU) > SSU processome > pre-40S ribosomal subunit nuclear assembly (30):
Atru.BG.157.p, Atru.BG.298.p, Atru.chr1.904, Atru.chr10.1077, Atru.chr10.2252, Atru.chr10.888, Atru.chr11.1725, Atru.chr12.814, Atru.chr13.2088, Atru.chr13.849, Atru.chr2.471, Atru.chr3.2262, Atru.chr3.2268, Atru.chr3.2809, Atru.chr3.2871, Atru.chr3.3247, Atru.chr3.3291, Atru.chr3.3690, Atru.chr3.583, Atru.chr5.1295, Atru.chr5.1578, Atru.chr5.2474, Atru.chr5.3325, Atru.chr5.3556, Atru.chr6.2875,
Atru.chr7.1011, Atru.chr8.1220, Atru.chr8.1447, Atru.chr8.1745, Atru.chr9.2495

Protein biosynthesis > ribosome biogenesis > small ribosomal subunit (SSU) > SSU processome > pre-40S ribosomal subunit nuclear export (4):
Atru.chr13.359, Atru.chr11.1483, Atru.chr11.1453, Atru.chr1.1993
